KDO(2)-lipid A biosynthesis in Pseudomonas helleri

Class: Glycolipid biosynthesis. Proteins placed by automatic annotation (unreviewed entries).

Sub-pathway: KDO(2)-lipid A from CMP-3-deoxy-D-manno-octulosonate and lipid IV(A)
Step 3 of 4: Kdo2-lipid IVA acyltransferase (EC 2.3.1.241). Genes: lpxL (GHO30_15135, A0A6A7ZC74)
  an alpha-Kdo-(2->4)-alpha-Kdo-(2->6)-lipid IVA + a fatty acyl-[ACP] = an alpha-Kdo-(2->4)-alpha-Kdo-(2->6)-(acyl)-lipid IVA + holo-[ACP] [RHEA:69396]

Not placed at a step:
Other members. Genes: acpP (GHO30_01145, A0A0J6HTG2)
